Molybdopterin biosynthesis in Candidatus Lokiarchaeum ossiferum

Genome GCA_025839675.1 (Asgardarchaeota); 3 of 12 orthologous groups present.

- MoaD, Molybdopterin synthase sulfur carrier subunit MoaD (COG1977; EC 2.8.1.12): NEF87_002229 (UYP45944.1, 102 aa)
- MobB, Molybdopterin-guanine dinucleotide biosynthesis adapter protein (COG1763): NEF87_001407 (UYP45122.1, 184 aa)
- ThiF, Molybdopterin biosynthesis adenylyltransferase (COG0476; EC 2.7.7.80): NEF87_000358 (UYP44073.1, 285 aa), NEF87_000842 (UYP44557.1, 258 aa), NEF87_002973 (UYP46688.1, 248 aa), NEF87_002995 (UYP46710.1, 407 aa), NEF87_003305 (UYP47020.1, 285 aa), NEF87_004436 (UYP48151.1, 539 aa)
Not found in this genome: ModA (COG0725), ModB (COG4149), ModC (COG4148), MoaA (COG2896), MoaC (COG0315), MoaE (COG0314), MobA (COG0746), MoeA (COG0303), MoaB (COG0521)
